GMP biosynthesis in Paramuribaculum intestinale

Class: Purine metabolism. Proteins placed by automatic annotation (unreviewed entries).

Sub-pathway: GMP from XMP (L-Gln route)
Step 1 of 1: GMP synthase (glutamine-hydrolyzing) (EC 6.3.5.2). Genes: guaA (C5O25_01125, A0A2V1IXM7)
  XMP + L-glutamine + ATP + H2O = GMP + L-glutamate + AMP + diphosphate + 2 H(+) [RHEA:11680]
